# RNA processing > RNA homeostasis > Exosome complex > associated co-factor activities > SUPERKILLER (SKI) regulation complex > component SKI3

Organism: Chenopodium quinoa
Source: MapMan bin assignment (MapMan store resource 546)

Genes assigned to this bin (2):
- aur62035192-ra
- aur62042533-ra

Identifier: 16.4.2.2.6.2
Parent bin: RNA processing > RNA homeostasis > Exosome complex > associated co-factor activities > SUPERKILLER (SKI) regulation complex
